Pathway: Human immunodeficiency virus 1 infection - Leopardus geoffroyi (Geoffroy's cat)
KEGG pathway lgf05170
Organism: Leopardus geoffroyi (Geoffroy's cat) (Eukaryotes > Animals > Mammals > Carnivora)
Projected from a reference pathway through KEGG orthologs, so not all of it need apply to this organism.
Class: Human Diseases > Infectious disease: viral

Human immunodeficiency virus type 1 (HIV-1) , the causative agent of AIDS (acquired immunodeficiency syndrome), is a lentivirus belonging to the Retroviridae family. The primary cell surface receptor for HIV-1, the CD4 protein, and the co-receptor for HIV-1, either CCR5 or CXCR4, are found on macrophages and T lymphocytes. At the earliest step, sequential binding of virus envelope (Env) glycoprotein gp120 to CD4 and the co-receptor CCR5 or CXCR4 facilitates HIV-1 entry and has the potential to trigger critical signaling that may favor viral replication. At advanced stages of the disease, HIV-1 infection results in dramatic induction of T-cell (CD4+ T and CD8+ T cell) apoptosis both in infected and uninfected bystander T cells, a hallmark of HIV-1 pathogenesis. On the contrary, macrophages are resistant to the cytopathic effect of HIV-1 and produce virus for longer periods of time.

Interactions and regulation (reference wiring, genes placed by orthology)
* Key: -> activation, -| inhibition, => induced expression, =| repressed expression, --- binding, -+- dissociation, ..> indirect effect, -/- lost interaction, ... state change.
* BTRC group (BTRC, FBXW11, SKP1, CUL1, RBX1, 123576428 [SKP1]) -| CD4 (ubiquitination)
* CXCR4 -> GNAI3 group (GNAI3, GNAI2, GNAI1, GNAO1); GNAQ/GNA11; GNB1 group (GNB1, GNB2, GNB5, GNG3, GNG5, GNG7, GNG8, GNG10, GNG11, GNG12, GNG14, GNG13, GNGT1, GNGT2, 123600746 [GNG3])
* CXCR4 -> TNF (indirect effect)
* GNAI3 group -> PIK3CD group (PIK3CD, PIK3CA, PIK3CB, PIK3R1, PIK3R2, 123597809 [PIK3R1_2_3])
* PIK3CD group -> PTK2; HRAS/KRAS/NRAS
* PIK3CD group -> Phosphatidylinositol-3,4,5-trisphosphate
* Phosphatidylinositol-3,4,5-trisphosphate -> AKT2/AKT1/AKT3
* AKT2/AKT1/AKT3 -| BAD (phosphorylation)
* AKT2/AKT1/AKT3 -> MTOR; NFKB1/RELA (indirect effect)
* MTOR -> RPS6KB2/RPS6KB1 (phosphorylation)
* NFKB1/RELA -> FOS/JUN (indirect effect)
* PTK2 -> PTK2B
* PTK2B --- PXN; CRKL/CRK
* HRAS/KRAS/NRAS -> RAF1
* RAF1 -> MAP2K1/MAP2K2 (phosphorylation)
* MAP2K1/MAP2K2 -> MAPK1/MAPK3 (phosphorylation)
* GNAQ/GNA11 -> PLCG1/PLCG2
* PLCG1/PLCG2 -> D-myo-Inositol 1,4,5-trisphosphate; Diacylglycerol
* Diacylglycerol -> PRKCA/PRKCB/PRKCG (indirect effect)
* D-myo-Inositol 1,4,5-trisphosphate -> ITPR1/ITPR2/ITPR3
* TNF -> TNFRSF1B
* TNFRSF1B -| BCL2L1 (indirect effect)
* GNB1 group -> RAC1/RAC2/RAC3
* RAC1/RAC2/RAC3 -> PAK1 group (PAK1, PAK2, PAK3, PAK5, 123583176 [PAK6])
* PAK1 group -> LIMK1/LIMK2
* LIMK1/LIMK2 -> CFL2/CFL1
* 123605575 [CCR5] -> GNAI3 group; GNAQ/GNA11; GNB1 group
* 123605575 [CCR5] -> TNF (indirect effect)
* Calcium cation -> CALM3 group (CALM3, CALM2, CALML4, CALM1, CALML6, 123590535 [CALM], 123590817 [CALM]); PRKCA/PRKCB/PRKCG
* CALM3 group --- PPP3CB group (PPP3CB, PPP3CC, PPP3CA, PPP3R1, PPP3R2)
* PPP3CB group -> NFATC1 group (NFATC1, NFATC2, NFATC3, NFATC4) (dephosphorylation)
* TLR2 -> MYD88
* MYD88 -> the complex of IRAK1 + IRAK4
* the complex of IRAK1 + IRAK4 -> TRAF6
* TRAF6 -> the complex of MAP3K7 + TAB1 + TAB2
* the complex of MAP3K7 + TAB1 + TAB2 -> CHUK/IKBKB/IKBKG
* the complex of MAP3K7 + TAB1 + TAB2 -> MAPK1/MAPK3; MAPK12 group (MAPK12, MAPK11, MAPK14, MAPK13); MAPK8/MAPK10/MAPK9 (indirect effect)
* MAPK12 group -> FOS/JUN
* FOS/JUN => TNF
* TLR4 -> MYD88
* NFKB1/RELA => 123592766 [IFNA]/123592775 [IFNA]; IFNB1; TNF
* CGAS -> Cyclic GMP-AMP
* TBK1 -> IRF3 (phosphorylation)
* IRF3 => 123592766 [IFNA]/123592775 [IFNA]; IFNB1; 123590427 [APOBEC3]; SAMHD1; BST2
* TNF -> TNFRSF1A
* TNFRSF1A -> the complex of RIPK1 + TRADD + TRAF5; the complex of FADD + TRADD
* the complex of FADD + TRADD -> CASP8
* CASP8 -> CASP3; BID
* BID -> BAX; BAK1
* BAK1 -> 123596914 [CYC]
* 123596914 [CYC] -> CASP9
* CASP9 -> CASP3
* BAX -> 123596914 [CYC]
* the complex of RIPK1 + TRADD + TRAF5 + TRAF2 -> CHUK/IKBKB/IKBKG; MAP2K3/MAP2K6; MAP2K7
* MAP2K7 -> MAPK8/MAPK10/MAPK9 (phosphorylation)
* MAPK8/MAPK10/MAPK9 -> FOS/JUN
* MAP2K3/MAP2K6 -> MAPK12 group (phosphorylation)
* FASLG -> FAS
* FAS -> the complex of FADD + TRADD
* BAD -| BCL2
* BCL2 -| BAX; BAK1
* the complex of CUL4B/CUL4A + DDB1 + DCAF1 -> ATM/ATR (indirect effect)
* ATM/ATR -> CHEK1 (phosphorylation)
* CHEK1 -> WEE1/WEE2 (phosphorylation)
* CHEK1 -| CDC25C (phosphorylation)
* CDC25C -> CDK1 (dephosphorylation)
* WEE1/WEE2 -| CDK1 (phosphorylation)
* CD3E group (CD3E, CD3G, CD3D, CD247) -| FASLG (indirect effect)
* the complex of TAP1/TAP2 + TAPBP --- the complex of PDIA3 + CALR
* the complex of ELOB/123598236 [ELOB] + CUL5 + ELOC/123609145 [ELOC] + RNF7 -> 123590427 [APOBEC3] (ubiquitination)

Genes
* PIK3CD (123599786): phosphatidylinositol-4,5-bisphosphate 3-kinase catalytic subunit alpha/beta/delta [K00922; EC 2.7.1.153]
* PIK3CA (123611221): phosphatidylinositol-4,5-bisphosphate 3-kinase catalytic subunit alpha/beta/delta [K00922; EC 2.7.1.153]
* PIK3CB (123611503): phosphatidylinositol-4,5-bisphosphate 3-kinase catalytic subunit alpha/beta/delta [K00922; EC 2.7.1.153]
* PLCG1 (123580203): phosphatidylinositol phospholipase C, gamma-1 [K01116; EC 3.1.4.11]
* CDK1 (123576553): cyclin-dependent kinase 1 [K02087; EC 2.7.11.22, 2.7.11.23]
* BAD (123601897): Bcl-2-antagonist of cell death [K02158]
* BAX (123578070): apoptosis regulator BAX [K02159]
* BCL2 (123588250): apoptosis regulator Bcl-2 [K02161]
* CALM3 (123578148): calmodulin [K02183]
* CALM2 (123580752): calmodulin [K02183]
* CALML4 (123582821): calmodulin [K02183]
* CALM1 (123584214): calmodulin [K02183]
* 123590535: calmodulin [K02183]
* 123590817: calmodulin [K02183]
* CALML6 (123599782): calmodulin [K02183]
* CASP3 (123585211): caspase 3 [K02187; EC 3.4.22.56]
* CHEK1 (123600894): serine/threonine-protein kinase CHEK1 [K02216; EC 2.7.11.1]
* FADD (123602065): FAS-associated death domain protein [K02373]
* NFKB1 (123594761): nuclear factor NF-kappa-B p105 subunit [K02580]
* 123597809: phosphoinositide-3-kinase regulatory subunit alpha/beta/delta [K02649]
* PIK3R1 (123606583): phosphoinositide-3-kinase regulatory subunit alpha/beta/delta [K02649]
* PIK3R2 (123607407): phosphoinositide-3-kinase regulatory subunit alpha/beta/delta [K02649]
* PRKCA (123603949): classical protein kinase C alpha type [K02677; EC 2.7.11.13]
* HRAS (123602147): GTPase HRas [K02833]
* RIPK1 (123608104): receptor-interacting serine/threonine-protein kinase 1 [K02861; EC 2.7.11.1]
* 123576428: S-phase kinase-associated protein 1 [K03094]
* SKP1 (123603774): S-phase kinase-associated protein 1 [K03094]
* TNF (123609595): tumor necrosis factor superfamily, member 2 [K03156]
* TNFRSF1A (123590011): (RefSeq) tumor necrosis factor receptor superfamily member 1A [K03158]
* TRADD (123579303): tumor necrosis factor receptor type 1-associated DEATH domain protein [K03171]
* TRAF2 (123593499): TNF receptor-associated factor 2 [K03173; EC 2.3.2.27]
* TRAF6 (123601604): TNF receptor-associated factor 6 [K03175; EC 2.3.2.27]
* CUL1 (123607059): cullin 1 [K03347]
* BTRC (123576980): F-box and WD-40 domain protein 1/11 [K03362]
* FBXW11 (123610625): F-box and WD-40 domain protein 1/11 [K03362]
* RBX1 (123591525): E3 ubiquitin-protein ligase RBX1 [K03868; EC 2.3.2.32]
* ELOC (123586050): elongin-C [K03872]
* 123609145: elongin-C [K03872]
* ELOB (123589092): elongin-B [K03873]
* 123598236: elongin-B [K03873]
* 123605575: C-C chemokine receptor type 5-like [K04180]
* CXCR4 (123598865): (RefSeq) C-X-C chemokine receptor type 4 [K04189]
* GNG12 (123598043): guanine nucleotide-binding protein G(I)/G(S)/G(O) subunit gamma-12 [K04347]
* GNG14 (123605336): guanine nucleotide-binding protein G(I)/G(S)/G(O) subunit gamma-12 [K04347]
* PPP3CB (123577392): serine/threonine-protein phosphatase 2B catalytic subunit [K04348; EC 3.1.3.16]
* PPP3CC (123587585): serine/threonine-protein phosphatase 2B catalytic subunit [K04348; EC 3.1.3.16]
* PPP3CA (123594809): serine/threonine-protein phosphatase 2B catalytic subunit [K04348; EC 3.1.3.16]
* RAF1 (123605995): RAF proto-oncogene serine/threonine-protein kinase [K04366; EC 2.7.11.1]
* MAP2K1 (123582852): mitogen-activated protein kinase kinase 1 [K04368; EC 2.7.12.2]
* MAP2K2 (123605114): mitogen-activated protein kinase kinase 2 [K04369; EC 2.7.12.2]
* MAPK1 (123587689): mitogen-activated protein kinase 1/3 [K04371; EC 2.7.11.24]
* MAPK3 (123589819): mitogen-activated protein kinase 1/3 [K04371; EC 2.7.11.24]
* FOS (123584094): proto-oncogene protein c-fos [K04379]
* FASLG (123585093): (RefSeq) tumor necrosis factor ligand superfamily member 6 [K04389]
* FAS (123576392): (RefSeq) tumor necrosis factor receptor superfamily member 6 isoform X1 [K04390]
* RAC1 (123589226): Ras-related C3 botulinum toxin substrate 1 [K04392]
* CASP8 (123599308): caspase 8 [K04398; EC 3.4.22.61]
* CASP9 (123597226): caspase 9 [K04399; EC 3.4.22.62]
* TAB1 (123591494): TAK1-binding protein 1 [K04403]
* TAB2 (123609147): TAK1-binding protein 2 [K04404]
* PAK1 (123601117): p21-activated kinase 1 [K04409; EC 2.7.11.1]
* PAK2 (123611029): p21-activated kinase 2 [K04410; EC 2.7.11.1]
* MAP3K7 (123608738): mitogen-activated protein kinase kinase kinase 7 [K04427; EC 2.7.11.25]
* MAP2K7 (123607320): mitogen-activated protein kinase kinase 7 [K04431; EC 2.7.12.2]
* MAP2K3 (123603147): mitogen-activated protein kinase kinase 3 [K04432; EC 2.7.12.2]
* MAP2K6 (123603984): mitogen-activated protein kinase kinase 6 [K04433; EC 2.7.12.2]
* CRKL (123587674): C-crk adapter molecule crk [K04438]
* CRK (123604418): C-crk adapter molecule crk [K04438]
* MAPK8 (123576734): mitogen-activated protein kinase 8/9/10 (c-Jun N-terminal kinase) [K04440; EC 2.7.11.24]
* MAPK10 (123595735): mitogen-activated protein kinase 8/9/10 (c-Jun N-terminal kinase) [K04440; EC 2.7.11.24]
* MAPK9 (123601382): mitogen-activated protein kinase 8/9/10 (c-Jun N-terminal kinase) [K04440; EC 2.7.11.24]
* MAPK12 (123590106): p38 MAP kinase [K04441; EC 2.7.11.24]
* MAPK11 (123590107): p38 MAP kinase [K04441; EC 2.7.11.24]
* MAPK14 (123609628): p38 MAP kinase [K04441; EC 2.7.11.24]
* MAPK13 (123609632): p38 MAP kinase [K04441; EC 2.7.11.24]
* NFATC1 (123587919): nuclear factor of activated T-cells, cytoplasmic 1 [K04446]
* JUN (123597974): transcription factor AP-1 [K04448]
* AKT2 (123578945): RAC serine/threonine-protein kinase [K04456; EC 2.7.11.1]
* AKT1 (123584351): RAC serine/threonine-protein kinase [K04456; EC 2.7.11.1]
* AKT3 (123585219): RAC serine/threonine-protein kinase [K04456; EC 2.7.11.1]
* CHUK (123576947): inhibitor of nuclear factor kappa-B kinase subunit alpha [K04467; EC 2.7.11.10]
* GNAO1 (123579178): guanine nucleotide-binding protein G(o) subunit alpha [K04534]
* GNB1 (123597035): guanine nucleotide-binding protein G(I)/G(S)/G(T) subunit beta-1 [K04536]
* GNB2 (123589736): guanine nucleotide-binding protein G(I)/G(S)/G(T) subunit beta-2 [K04537]
* GNB5 (123583009): guanine nucleotide-binding protein subunit beta-5 [K04539]
* 123600746: guanine nucleotide-binding protein G(I)/G(S)/G(O) subunit gamma-3 [K04540]
* GNG3 (123601839): guanine nucleotide-binding protein G(I)/G(S)/G(O) subunit gamma-3 [K04540]
* GNG5 (123598141): guanine nucleotide-binding protein G(I)/G(S)/G(O) subunit gamma-5 [K04542]
* GNG7 (123605062): guanine nucleotide-binding protein G(I)/G(S)/G(O) subunit gamma-7 [K04543]
* GNG8 (123578146): guanine nucleotide-binding protein G(I)/G(S)/G(O) subunit gamma-8 [K04544]
* GNG10 (123593137): guanine nucleotide-binding protein G(I)/G(S)/G(O) subunit gamma-10 [K04545]
* GNG11 (123606436): guanine nucleotide-binding protein G(I)/G(S)/G(O) subunit gamma-11 [K04546]
* GNG13 (123589436): guanine nucleotide-binding protein G(I)/G(S)/G(O) subunit gamma-13 [K04547]
* GNGT1 (123606435): guanine nucleotide-binding protein G(T) subunit gamma-T1 [K04548]
* GNGT2 (123603505): guanine nucleotide-binding protein G(I)/G(S)/G(O) subunit gamma-T2 [K04549]
* BCL2L1 (123580336): Bcl-2-like 1 (apoptosis regulator Bcl-X) [K04570]
* GNAI3 (123598399): guanine nucleotide-binding protein G(i) subunit alpha [K04630]
* GNAI2 (123605651): guanine nucleotide-binding protein G(i) subunit alpha [K04630]
* GNAI1 (123606376): guanine nucleotide-binding protein G(i) subunit alpha [K04630]
* GNAQ (123593351): guanine nucleotide-binding protein G(q) subunit alpha [K04634]
* GNA11 (123605082): guanine nucleotide-binding protein subunit alpha-11 [K04635]
* RPS6KB2 (123601995): ribosomal protein S6 kinase beta [K04688; EC 2.7.11.1]
* RPS6KB1 (123604483): ribosomal protein S6 kinase beta [K04688; EC 2.7.11.1]
* BID (123591267): BH3 interacting domain death agonist [K04726]
* ATM (123600606): serine-protein kinase ATM [K04728; EC 2.7.11.1]
* MYD88 (123575816): myeloid differentiation primary response protein MyD88 [K04729]
* IRAK1 (123595024): interleukin-1 receptor-associated kinase 1 [K04730; EC 2.7.11.1]
* IRAK4 (123591916): interleukin-1 receptor-associated kinase 4 [K04733; EC 2.7.11.1]
* NFKBIA (123583563): NF-kappa-B inhibitor alpha [K04734]
* RELA (123602296): transcription factor p65 [K04735]
* ITPR1 (123605915): inositol 1,4,5-triphosphate receptor type 1 [K04958]
* ITPR2 (123590145): inositol 1,4,5-triphosphate receptor type 2 [K04959]
* ITPR3 (123608252): inositol 1,4,5-triphosphate receptor type 3 [K04960]
* TNFRSF1B (123597196): (RefSeq) tumor necrosis factor receptor superfamily member 1B isoform X1 [K05141]
* TBK1 (123591155): TANK-binding kinase 1 [K05410; EC 2.7.11.10]
* IRF3 (123578734): interferon regulatory factor 3 [K05411]
* 123592766: interferon alpha-like [K05414]
* 123592775: interferon alpha [K05414]
* IFNB1 (123593203): interferon beta [K05415]
* TAP1 (123608213): ATP-binding cassette, subfamily B (MDR/TAP), member 2 [K05653; EC 7.4.2.14]
* TAP2 (123608212): ATP-binding cassette, subfamily B (MDR/TAP), member 3 [K05654; EC 7.4.2.14]
* PTK2 (123585404): focal adhesion kinase 1 [K05725; EC 2.7.10.2]
* PAK3 (123595120): p21-activated kinase 3 [K05733; EC 2.7.11.1]
* 123583176: p21-activated kinase 6 [K05735; EC 2.7.11.1]
* PAK5 (123580497): p21-activated kinase 5 [K05736; EC 2.7.11.1]
* LIMK1 (123588820): LIM domain kinase 1 [K05743; EC 2.7.11.1]
* LIMK2 (123588050): LIM domain kinase 2 [K05744; EC 2.7.11.1]
* PXN (123587994): (RefSeq) paxillin isoform X1 [K05760]
* CFL2 (123583550): cofilin-2 [K05765]
* CFL1 (123602313): cofilin-1 isoform X1 [K05765]
* PLCG2 (123577697): phosphatidylinositol phospholipase C, gamma-2 [K05859; EC 3.1.4.11]
* CDC25C (123604379): M-phase inducer phosphatase 3 [K05867; EC 3.1.3.48]
* CCNB1 (123580798): G2/mitotic-specific cyclin-B1 [K05868]
* PTK2B (123589274): focal adhesion kinase 2 [K05871; EC 2.7.10.2]
* PPP3R1 (123580885): serine/threonine-protein phosphatase 2B regulatory subunit [K06268]
* PPP3R2 (123593663): serine/threonine-protein phosphatase 2B regulatory subunit [K06268]
* CD3D (123600744): (RefSeq) T-cell surface glycoprotein CD3 delta chain isoform X1 [K06450]
* CD3E (123600742): (RefSeq) T-cell surface glycoprotein CD3 epsilon chain [K06451]
* CD3G (123600743): (RefSeq) T-cell surface glycoprotein CD3 gamma chain [K06452]
* CD247 (123585183): (RefSeq) T-cell surface glycoprotein CD3 zeta chain [K06453]
* CD4 (123590176): (RefSeq) T-cell surface glycoprotein CD4 isoform X1 [K06454]
* WEE1 (123601358): wee1-like protein kinase [K06632; EC 2.7.11.1]
* WEE2 (123606977): wee1-like protein kinase [K06632; EC 2.7.11.1]
* ATR (123611466): serine/threonine-protein kinase ATR [K06640; EC 2.7.11.1]
* BST2 (123605513): (RefSeq) bone marrow stromal antigen 2 isoform X1 [K06731]
* MTOR (123597172): serine/threonine-protein kinase mTOR [K07203; EC 2.7.11.1]
* IKBKB (123588320): inhibitor of nuclear factor kappa-B kinase subunit beta [K07209; EC 2.7.11.10]
* IKBKG (123594797): inhibitor of nuclear factor kappa-B kinase subunit gamma [K07210]
* KRAS (123591324): GTPase KRas [K07827]
* NRAS (123598503): GTPase NRas [K07828]
* RAC2 (123590366): Ras-related C3 botulinum toxin substrate 2 [K07860]
* RAC3 (123604163): Ras-related C3 botulinum toxin substrate 3 [K07861]
* B2M (123583096): beta-2-microglobulin [K08055]
* PDIA3 (123583110): protein disulfide-isomerase A3 [K08056; EC 5.3.4.1]
* CALR (123605346): calreticulin [K08057]
* TAPBP (123608236): TAP binding protein (tapasin) [K08058]
* 123596914: cytochrome c, testis-specific-like [K08738]
* TRAF5 (123584845): TNF receptor-associated factor 5 [K09849]
* TLR2 (123591244): (RefSeq) toll-like receptor 2 [K10159]
* TLR4 (123592628): (RefSeq) toll-like receptor 4 isoform X1 [K10160]
* CUL4B (123594034): cullin 4 [K10609]
* CUL4A (123600334): cullin 4 [K10609]
* DDB1 (123601783): DNA damage-binding protein 1 [K10610]
* RNF7 (123611477): RING-box protein 2 [K10611]
* CUL5 (123600603): cullin 5 [K10612]
* DCAF1 (123605672): DDB1- and CUL4-associated factor 1 [K11789; EC 2.7.11.1]
* AP1G1 (123579402): AP-1 complex subunit gamma-1 [K12391]
* AP1G2 (123583415): AP-1 complex subunit gamma-1 [K12391]
* AP1B1 (123588158): AP-1 complex subunit beta-1 [K12392]
* AP1M2 (123605276): AP-1 complex subunit mu [K12393]
* AP1M1 (123605470): AP-1 complex subunit mu [K12393]
* AP1S1 (123589740): AP-1 complex subunit sigma 1/2 [K12394]
* AP1S2 (123595177): AP-1 complex subunit sigma 1/2 [K12394]
* AP1S3 (123599542): AP-1 complex subunit sigma-3 [K12395]
* BAK1 (123608251): Bcl-2 homologous antagonist/killer [K14021]
* NFATC2 (123580006): nuclear factor of activated T-cells, cytoplasmic 2 [K17332]
* NFATC3 (123579341): nuclear factor of activated T-cells, cytoplasmic 3 [K17333]
* NFATC4 (123583469): nuclear factor of activated T-cells, cytoplasmic 4 [K17334]
* CGAS (123608613): cyclic GMP-AMP synthase [K17834; EC 2.7.7.86]
* 123590427: C->U-editing enzyme APOBEC3 [K18750; EC 3.5.4.-]
* PRKCB (123589468): classical protein kinase C beta type [K19662; EC 2.7.11.13]
* PRKCG (123578626): classical protein kinase C gamma type [K19663; EC 2.7.11.13]
* CCNB2 (123582939): G2/mitotic-specific cyclin-B2 [K21770]
* CCNB3 (123594540): G2/mitotic-specific cyclin-B3 [K21771]
* SAMHD1 (123580251): deoxynucleoside triphosphate triphosphohydrolase SAMHD1 [K22544; EC 3.1.5.-]
* TAPBPL (123590043): tapasin-related protein [K28445]
